Organism: Klebsiella michiganensis KCTC 1686. Proteins placed by automatic annotation (unreviewed entries).

Sub-pathway: AMP from ADP
Step 1 of 1: adenylate kinase (EC 2.7.4.3). Genes: adk (KOX_13050, A0A0H3H732)
  AMP + ATP = 2 ADP [RHEA:12973]

Sub-pathway: AMP from adenine
Step 1 of 1: adenine phosphoribosyltransferase (EC 2.4.2.7). Genes: apt (KOX_13025, A0A0H3H725)
  AMP + diphosphate = 5-phospho-alpha-D-ribose 1-diphosphate + adenine [RHEA:16609]

Pathway: AMP biosynthesis via salvage pathway (purine metabolism) in Klebsiella michiganensis KCTC 1686.
